L-lysine degradation via saccharopine pathway in Vitreimonas silvestris

Class: Amino-acid degradation. Proteins placed by automatic annotation (unreviewed entries).

Sub-pathway: glutaryl-CoA from L-lysine
Step 6 of 6: dihydrolipoyllysine-residue succinyltransferase (EC 2.3.1.61). Genes: sucB_2 (DSM104635_03791, A0A6I6MTZ4)
  N(6)-[(R)-dihydrolipoyl]-L-lysyl-[protein] + succinyl-CoA = N(6)-[(R)-S(8)-succinyldihydrolipoyl]-L-lysyl-[protein] + CoA [RHEA:15213]
